# Chromatin organisation > nucleosome remodeling > other chromatin remodeling activities > SSO1653-like group

Organism: Trifolium pratense
Source: MapMan bin assignment (PLAZA 5.0)

Chromatin organisation > nucleosome remodeling > other chromatin remodeling activities > SSO1653-like group > chromatin remodeling factor (SHPRH) (2):
TPR.G33913 TPR.G17827

Chromatin organisation > nucleosome remodeling > other chromatin remodeling activities > SSO1653-like group > chromatin remodeling factor (Mot1) (1):
TPR.G31923

Chromatin organisation > nucleosome remodeling > other chromatin remodeling activities > SSO1653-like group > chromatin remodeling factor (ERCC6) (3):
TPR.G29256, TPR.G37376, TPR.G5864

Identifier: 12.4.8.2
Parent bin: Chromatin organisation > nucleosome remodeling > other chromatin remodeling activities
Child terms with annotated genes: Chromatin organisation > nucleosome remodeling > other chromatin remodeling activities > SSO1653-like group > chromatin remodeling factor (SHPRH) (2); Chromatin organisation > nucleosome remodeling > other chromatin remodeling activities > SSO1653-like group > chromatin remodeling factor (Mot1) (1); Chromatin organisation > nucleosome remodeling > other chromatin remodeling activities > SSO1653-like group > chromatin remodeling factor (ERCC6) (3)
